One subsystem of KBase model GCF_000219105.1, a genome-scale metabolic model of Corallococcus macrosporus: 14 reactions and 17 genes.
The model file names no subsystems; reactions are grouped by the subsystem or pathway that their identifiers have in BiGG, VMH, KEGG or MetaCyc, so a group may be only a fragment of its pathway.

- 2-Oxoglutarate + L-histidinol-phosphate <=> L-Glutamate + imidazole acetol-phosphate in the cytosol. 5-Amino-2-oxopentanoate:2-oxoglutarate aminotransferase (EC 2.6.1.9), encoded by LILAB_RS28825.
- ATP + PRPP => PPi + H+ + Phosphoribosyl-ATP in the cytosol. 1-(5-phospho-D-ribosyl)-ATP:diphosphate phospho-alpha-D-ribosyl-transferase (EC 2.4.2.17), encoded by LILAB_RS28835.
- H2O + Phosphoribosyl-ATP => PPi + 2 H+ + Phosphoribosyl-AMP in the cytosol. Phosphoribosyl-ATP pyrophosphohydrolase (EC 3.6.1.31), encoded by LILAB_RS28795.
- H2O + Phosphoribosyl-AMP <=> phosphoribosylformiminoaicar-phosphate in the cytosol. 1-(5-phospho-D-ribosyl)-AMP 1,6-hydrolase (EC 3.5.4.19), encoded by LILAB_RS28795.
- H+ + phosphoribosylformiminoaicar-phosphate <=> phosphoribulosylformimino-AICAR-phosphate in the cytosol. N-(5'-Phospho-D-ribosylformimino)-5-amino-1- (5''-phospho-D-ribosyl)-4-imidazolecarboxamide ketol-isomerase (EC 5.3.1.16), encoded by LILAB_RS28815.
- L-Glutamine + phosphoribulosylformimino-AICAR-phosphate => L-Glutamate + 2 H+ + D-erythro-imidazol-glycerol-phosphate + AICAR in the cytosol. Imidazole-glycerol-3-phosphate synthase (EC 2.4.2.-, 4.1.3.-, 4.3.2.10), encoded by LILAB_RS28820 and LILAB_RS28805.
- D-erythro-imidazol-glycerol-phosphate => H2O + imidazole acetol-phosphate in the cytosol. D-erythro-1-(Imidazol-4-yl)glycerol 3-phosphate hydro-lyase (EC 4.2.1.19), encoded by LILAB_RS28810.
- H2O + L-histidinol-phosphate => Phosphate + L-Histidinol in the cytosol. L-Histidinol-phosphate phosphohydrolase (EC 3.1.3.15), encoded by LILAB_RS28800.
- H2O + 2 NAD + L-Histidinol => 2 NADH + 3 H+ + L-Histidine in the cytosol. L-Histidinol:NAD+ oxidoreductase (EC 1.1.1.23), no gene assigned.
- L-Histidine => NH3 + Urocanate in the cytosol. L-histidine ammonia-lyase (urocanate-forming) (EC 4.3.1.3), encoded by LILAB_RS24680.
- H+ + 4-Imidazolone-5-propanoate <=> H2O + Urocanate in the cytosol. 4,5-Dihydro-4-oxo-5-imidazolepropanoate hydro-lyase (EC 4.2.1.49), encoded by LILAB_RS29370.
- H2O + H+ + 4-Imidazolone-5-propanoate => N-Formimino-L-glutamate in the cytosol. 4-imidazolone-5-propanoate amidohydrolase (EC 3.5.2.7), encoded by LILAB_RS29380.
- H2O + N-Formimino-L-glutamate <=> NH3 + N-Formyl-L-glutamate in the cytosol. N-Formimino-L-glutamate iminohydrolase (EC 3.5.3.13), encoded by LILAB_RS03565.
- H2O + NAD + Imidazole acetaldehyde => NADH + 2 H+ + 4-Imidazoleacetate in the cytosol. Imidazole acetaldehyde:NAD+ oxidoreductase (EC 1.2.1.3), encoded by LILAB_RS05585 and LILAB_RS11260 and LILAB_RS14260 and LILAB_RS32570 and LILAB_RS05590.

Subsystem: Histidine metabolism